Riboflavin/FAD biosynthesis in Ferrigenium kumadai An22

Genome GCF_018324385.1 (Betaproteobacteria); 7 of 12 orthologous groups present.

- ribA, GTP cyclohydrolase II (COG0807; EC 3.5.4.25): FGKAn22_RS09825 (WP_212785467.1, 366 aa)
  GTP + 4 H2O = 2,5-diamino-6-hydroxy-4-(5-phosphoribosylamino)-pyrimidine + formate + 2 phosphate + 3 H(+)
- RibD1, Diaminohydroxyphosphoribosylaminopyrimidine deaminase (COG0117; EC 3.5.4.26): FGKAn22_RS09845 (WP_212785471.1, 366 aa)
  2,5-diamino-6-hydroxy-4-(5-phosphoribosylamino)-pyrimidine + H2O + H(+) = 5-amino-6-(5-phospho-D-ribosylamino)uracil + NH4(+)
- RibD2, 5-amino-6-(5-phosphoribosylamino)uracil reductase (COG1985; EC 1.1.1.193): FGKAn22_RS09845 (WP_212785471.1, 366 aa)
  5-amino-6-(5-phospho-D-ribitylamino)uracil + NADP(+) = 5-amino-6-(5-phospho-D-ribosylamino)uracil + NADPH + H(+)
- RibB, 3,4-dihydroxy-2-butanone 4-phosphate synthase (COG0108; EC 4.1.99.12): FGKAn22_RS09825 (WP_212785467.1, 366 aa)
  D-ribulose 5-phosphate = (2S)-2-hydroxy-3-oxobutyl phosphate + formate + H(+)
- RibE, 6,7-dimethyl-8-ribityllumazine synthase (COG0054; EC 2.5.1.78): FGKAn22_RS09820 (WP_212785466.1, 150 aa)
  (2S)-2-hydroxy-3-oxobutyl phosphate + 5-amino-6-(D-ribitylamino)uracil = 6,7-dimethyl-8-(1-D-ribityl)lumazine + phosphate + 2 H2O + H(+)
- RibC, Riboflavin synthase (COG0307; EC 2.5.1.9): FGKAn22_RS09840 (WP_212785470.1, 198 aa)
  2 6,7-dimethyl-8-(1-D-ribityl)lumazine + H(+) = 5-amino-6-(D-ribitylamino)uracil + riboflavin
- RibF1, FAD synthase (COG0196; EC 2.7.7.2): FGKAn22_RS04405 (WP_212786769.1, 308 aa)
  FMN + ATP + H(+) = FAD + diphosphate
Not found in this genome: gch3 (COG2429), ArfB (COG1402), RibCA (COG1731), RifK (COG1339), RibL (COG0615)
